One subsystem of phaeogem Ectocarpus subulatus, a genome-scale metabolic model of Ectocarpus subulatus: 6 reactions and 28 genes.

- 2-oxoglutarate + L-alanine <=> L-glutamate + pyruvate in the cytosol. L-Alanine:2-oxoglutarate aminotransferase, encoded by (EsuBft40_10) or (EsuBft169_26) or (EsuBft5742_2) or (EsuBft411_3) or (EsuBft411_2) or (EsuBft411_4) or (EsuBft411_5).
- L-aspartate + 2-oxoglutarate <=> oxaloacetate + L-glutamate in the cytosol. L-Aspartate:2-oxoglutarate aminotransferase, encoded by (EsuBft40_18) or (EsuBft1211_3) or (EsuBft4420_2) or (EsuBft311_6) or (EsuBft94_12) or (EsuBft5742_2).
- oxaloacetate + GTP <=> CO2 + phosphoenolpyruvate + GDP in the cytosol. GTP:oxaloacetate carboxy-lyase (transphosphorylating), encoded by (EsuBft1348_3) or (EsuBft1772_4) or (EsuBft890_4).
- H+ + phosphoenolpyruvate + ADP => pyruvate + ATP in the cytosol. ATP:pyruvate O2-phosphotransferase, encoded by (EsuBft153_14) or (EsuBft662_2) or (EsuBft1972_7) or (EsuBft719_24) or (EsuBft153_15) or (EsuBft153_16) or (EsuBft153_14 and EsuBft153_15).
- oxaloacetate + ITP <=> CO2 + phosphoenolpyruvate + IDP in the cytosol. ITP:oxaloacetate carboxy-lyase (transphosphorylating), encoded by (EsuBft1772_4) or (EsuBft1348_3) or (EsuBft890_4).
- (S)-malate + NAD+ <=> oxaloacetate + NADH + H+ in the cytosol. (S)-malate:NAD+ oxidoreductase, encoded by (EsuBft574_6) or (EsuBft626_7) or (EsuBft492_7) or (EsuBft974_6) or (EsuBft651_10) or (EsuBft626_5) or (EsuBft651_10 and EsuBft626_7) or (EsuBft206_15).

Subsystem: anaerobic energy metabolism (invertebrates, cytosol)